# Tryptophan metabolism - Larus michahellis (yellow-legged gull)
KEGG pathway lmic00380
Organism: Larus michahellis (yellow-legged gull) (Eukaryotes > Animals > Birds > other Neoaves)
The steps and any description are KEGG's general ones. This genome's genes are matched to them by orthology.
Only part of this genome's gene assignments is listed here.
Class: Metabolism > Amino acid metabolism

Melatonin biosynthesis, animals, tryptophan => serotonin => melatonin (module M00037, complete in this genome)
1. L-Tryptophan => 5-Hydroxy-L-tryptophan. Tetrahydrobiopterin + L-Tryptophan + Oxygen <=> 5-Hydroxy-L-tryptophan + Dihydrobiopterin + H2O (R01814, EC 1.14.16.4). Catalysed by tryptophan 5-monooxygenase: TPH2 (141737703), TPH1 (141741616).
2. 5-Hydroxy-L-tryptophan => Serotonin. 5-Hydroxy-L-tryptophan <=> Serotonin + CO2 (R02701, EC 4.1.1.28). Catalysed by aromatic-L-amino-acid/L-tryptophan decarboxylase: DDC (141739305).
3. Serotonin => N-Acetylserotonin. Acetyl-CoA + Serotonin <=> CoA + N-Acetylserotonin (R02911, EC 2.3.1.87). Catalysed by arylalkylamine N-acetyltransferase: AANAT (141751042).
4. N-Acetylserotonin => Melatonin. S-Adenosyl-L-methionine + N-Acetylserotonin <=> S-Adenosyl-L-homocysteine + Melatonin (R03130, EC 2.1.1.4). Catalysed by acetylserotonin O-methyltransferase: ASMT (141751105).

Tryptophan metabolism, tryptophan => kynurenine => 2-aminomuconate (module M00038, partly present)
1. L-Tryptophan => L-Formylkynurenine. L-Tryptophan + Oxygen <=> L-Formylkynurenine (R00678, EC 1.13.11.11, 1.13.11.52). Catalysed by tryptophan 2,3-dioxygenase: TDO2 (141744242); indoleamine 2,3-dioxygenase: 141733495.
2. L-Formylkynurenine => L-Kynurenine. Reaction R01959.
3. L-Kynurenine => 3-Hydroxy-L-kynurenine. Reaction R01960.
4. 3-Hydroxy-L-kynurenine => 3-Hydroxyanthranilate. 3-Hydroxy-L-kynurenine + H2O <=> 3-Hydroxyanthranilate + L-Alanine (R02668, EC 3.7.1.3). Catalysed by kynureninase: KYNU (141746530).
5. 3-Hydroxyanthranilate => 2-Amino-3-carboxymuconate semialdehyde. 3-Hydroxyanthranilate + Oxygen <=> 2-Amino-3-carboxymuconate semialdehyde (R02665, EC 1.13.11.6). Catalysed by 3-hydroxyanthranilate 3,4-dioxygenase: HAAO (141740618).
6. 2-Amino-3-carboxymuconate semialdehyde => 2-Aminomuconate semialdehyde. 2-Amino-3-carboxymuconate semialdehyde <=> 2-Aminomuconate semialdehyde + CO2 (R04323, EC 4.1.1.45). Catalysed by aminocarboxymuconate-semialdehyde decarboxylase: ACMSD (141746474).
7. 2-Aminomuconate semialdehyde => 2-Aminomuconate. 2-Aminomuconate semialdehyde + NAD+ + H2O <=> 2-Aminomuconate + H+ + NADH (R03889, EC 1.2.1.32). Catalysed by aminomuconate-semialdehyde dehydrogenase: ALDH8A1 (141740979).

Further reactions
L-Tryptophan => Tryptamine. L-Tryptophan <=> Tryptamine + CO2 (R00685, EC 4.1.1.105, 4.1.1.28). Catalysed by aromatic-L-amino-acid/L-tryptophan decarboxylase: DDC.
3-Hydroxyanthranilate => Cinnavalininate. 2 3-Hydroxyanthranilate + 4 Oxygen <=> Cinnavalininate + 2 Superoxide + 2 Hydrogen peroxide + 2 H+ (R02670, EC 1.11.1.6). Catalysed by catalase: CAT (141742887).
Indole-3-acetaldehyde => Indole-3-acetate. Indole-3-acetaldehyde + NAD+ + H2O <=> Indole-3-acetate + NADH + H+ (R02678, EC 1.2.1.3). Catalysed by aldehyde dehydrogenase family 9 member A1: ALDH9A1 (141747053); aldehyde dehydrogenase family 7 member A1: ALDH7A1 (141736025).
L-Tryptophan => Indolepyruvate. L-Tryptophan + H2O + Oxygen <=> Indolepyruvate + Ammonia + Hydrogen peroxide (R00677, EC 1.4.3.2). Catalysed by L-amino-acid oxidase: IL4I1 (141735139).
L-Formylkynurenine => Formylanthranilate. L-Formylkynurenine + H2O <=> Formylanthranilate + L-Alanine (R03936, EC 3.7.1.3). Catalysed by kynureninase: KYNU.
L-Kynurenine => Anthranilate. L-Kynurenine + H2O <=> Anthranilate + L-Alanine (R00987, EC 3.7.1.3). Catalysed by kynureninase: KYNU.
L-Kynurenine => 4-(2-Aminophenyl)-2,4-dioxobutanoate. L-Kynurenine + 2-Oxoglutarate <=> 4-(2-Aminophenyl)-2,4-dioxobutanoate + L-Glutamate (R01956, EC 2.6.1.7). Catalysed by kynurenine---oxoglutarate transaminase / cysteine-S-conjugate beta-lyase / glutamine---phenylpyruvate transaminase: KYAT3 (141747966), KYAT1 (141751804); kynurenine/2-aminoadipate aminotransferase: AADAT (141743262).
3-Hydroxy-L-kynurenine => 4-(2-Amino-3-hydroxyphenyl)-2,4-dioxobutanoate. 3-Hydroxy-L-kynurenine + 2-Oxoglutarate <=> 4-(2-Amino-3-hydroxyphenyl)-2,4-dioxobutanoate + L-Glutamate (R04171, EC 2.6.1.7). Catalysed by kynurenine---oxoglutarate transaminase / cysteine-S-conjugate beta-lyase / glutamine---phenylpyruvate transaminase: KYAT3, KYAT1; kynurenine/2-aminoadipate aminotransferase: AADAT.
2-Oxoadipate => Glutaryl-CoA. 2-Oxoadipate + CoA + NAD+ <=> Glutaryl-CoA + CO2 + NADH + H+ (R01933, EC 1.2.1.-). Catalysed by dihydrolipoyl dehydrogenase: DLD (141741617); 2-oxoglutarate dehydrogenase E2 component (dihydrolipoamide succinyltransferase): DLST (141742600); 2-oxoadipate dehydrogenase E1 component: DHTKD1 (141738099).
Glutaryl-CoA => Crotonoyl-CoA. Glutaryl-CoA + Electron-transferring flavoprotein <=> Crotonoyl-CoA + Reduced electron-transferring flavoprotein + CO2 (R02488, EC 1.3.8.6). Catalysed by glutaryl-CoA dehydrogenase: GCDH (141734784).
Crotonoyl-CoA => (S)-3-Hydroxybutanoyl-CoA. (S)-3-Hydroxybutanoyl-CoA <=> Crotonoyl-CoA + H2O (R03026, EC 4.2.1.17). Catalysed by enoyl-CoA hydratase: ECHS1 (141745258); enoyl-CoA hydratase / 3-hydroxyacyl-CoA dehydrogenase / 3,2-trans-enoyl-CoA isomerase: EHHADH (141745166); enoyl-CoA hydratase / long-chain 3-hydroxyacyl-CoA dehydrogenase: HADHA (141741463).
(S)-3-Hydroxybutanoyl-CoA => Acetoacetyl-CoA. (S)-3-Hydroxybutanoyl-CoA + NAD+ <=> Acetoacetyl-CoA + NADH + H+ (R01975, EC 1.1.1.35). Catalysed by 3-hydroxyacyl-CoA dehydrogenase: HADH (141744099); enoyl-CoA hydratase / 3-hydroxyacyl-CoA dehydrogenase / 3,2-trans-enoyl-CoA isomerase: EHHADH.
Acetoacetyl-CoA => Acetyl-CoA. 2 Acetyl-CoA <=> CoA + Acetoacetyl-CoA (R00238, EC 2.3.1.9). Catalysed by acetyl-CoA C-acetyltransferase: ACAT1 (141736256), ACAT2 (141740877).
5-Hydroxy-L-tryptophan => 5-Hydroxy-N-formylkynurenine. 5-Hydroxy-L-tryptophan + Oxygen <=> 5-Hydroxy-N-formylkynurenine (R02702, EC 1.13.11.52). Catalysed by indoleamine 2,3-dioxygenase: 141733495.
5-Hydroxykynurenine => 5-Hydroxykynurenamine. 5-Hydroxykynurenamine + CO2 <=> 5-Hydroxykynurenine (R04909, EC 4.1.1.28). Catalysed by aromatic-L-amino-acid/L-tryptophan decarboxylase: DDC.
5-Hydroxyindoleacetaldehyde => 5-Hydroxyindoleacetate. 5-Hydroxyindoleacetaldehyde + NAD+ + H2O <=> 5-Hydroxyindoleacetate + H+ + NADH (R04903, EC 1.2.1.3). Catalysed by aldehyde dehydrogenase family 9 member A1: ALDH9A1; aldehyde dehydrogenase family 7 member A1: ALDH7A1.
5-Hydroxyindoleacetate => 5-Methoxyindoleacetate. S-Adenosyl-L-methionine + 5-Hydroxyindoleacetate <=> S-Adenosyl-L-homocysteine + 5-Methoxyindoleacetate (R04905, EC 2.1.1.4). Catalysed by acetylserotonin O-methyltransferase: ASMT.
5-Hydroxyindoleacetaldehyde => 5-Hydroxyindoleacetate. 5-Hydroxyindoleacetaldehyde + Oxygen + H2O <=> 5-Hydroxyindoleacetate + Hydrogen peroxide (R04904, EC 1.2.3.1). Catalysed by aldehyde oxidase: 141746716.
Serotonin => Formyl-5-hydroxykynurenamine. Serotonin + Oxygen <=> Formyl-5-hydroxykynurenamine (R02909, EC 1.13.11.52). Catalysed by indoleamine 2,3-dioxygenase: 141733495.
Melatonin => Formyl-N-acetyl-5-methoxykynurenamine. Melatonin + Oxygen <=> Formyl-N-acetyl-5-methoxykynurenamine (R03628, EC 1.13.11.52). Catalysed by indoleamine 2,3-dioxygenase: 141733495.
Melatonin => 6-Hydroxymelatonin. Melatonin + [Reduced NADPH---hemoprotein reductase] + Oxygen <=> 6-Hydroxymelatonin + [Oxidized NADPH---hemoprotein reductase] + H2O (R03629, EC 1.14.14.1). Catalysed by cytochrome P450 family 1 subfamily B1: CYP1B1 (141740725).
Tryptamine => Indole-3-acetaldehyde. Tryptamine + H2O + Oxygen <=> Indole-3-acetaldehyde + Ammonia + Hydrogen peroxide (R02173, EC 1.4.3.22). Catalysed by diamine oxidase: AOC1 (141738503).

Modules complete in this genome
Melatonin biosynthesis, animals, tryptophan => serotonin => melatonin (M00037)
